tRNA modification in Thermoflexus hugenholtzii

Genome GCF_018771565.1 (Chloroflexota); 29 of 67 orthologous groups present.

- MiaA, tRNA A37 N6-isopentenylltransferase MiaA (COG0324; EC 2.5.1.75): KNN16_RS06890 (WP_303900299.1, 333 aa)
  adenosine(37) in tRNA + dimethylallyl diphosphate = N(6)-dimethylallyladenosine(37) in tRNA + diphosphate
- MiaB, tRNA A37 methylthiotransferase MiaB (COG0621; EC 2.8.4.3): KNN16_RS06765 (WP_299286020.1, 452 aa), KNN16_RS12140 (WP_303897187.1, 466 aa)
  N(6)-dimethylallyladenosine(37) in tRNA + (sulfur carrier)-SH + AH2 + 2 S-adenosyl-L-methionine = 2-methylsulfanyl-N(6)-dimethylallyladenosine(37) in tRNA + (sulfur carrier)-H + 5'-deoxyadenosine + L-methionine + A + S-adenosyl-L-homocysteine + 2 H(+)
- TsaB, tRNA A37 threonylcarbamoyladenosine modification protein TsaB (COG1214): KNN16_RS13885 (WP_303897681.1, 227 aa)
- TsaC, tRNA A37 threonylcarbamoyladenosine synthetase subunit TsaC/SUA5/YrdC (COG0009; EC 2.7.7.87): KNN16_RS09845 (WP_299284176.1, 350 aa)
  L-threonine + hydrogencarbonate + ATP = L-threonylcarbamoyladenylate + diphosphate + H2O
- TsaD, tRNA A37 threonylcarbamoyltransferase TsaD (COG0533; EC 2.3.1.234): KNN16_RS14870 (WP_303897887.1, 347 aa)
  L-threonylcarbamoyladenylate + adenosine(37) in tRNA = N(6)-L-threonylcarbamoyladenosine(37) in tRNA + AMP + H(+)
- TsaE, tRNA A37 threonylcarbamoyladenosine biosynthesis protein TsaE (COG0802): KNN16_RS13890 (WP_303897683.1, 167 aa)
- Trm11, tRNA G10 N-methylase Trm11 (COG1041; EC 2.1.1.214): KNN16_RS11790 (WP_299282980.1, 271 aa)
  guanosine(10) in tRNA + S-adenosyl-L-methionine = N(2)-methylguanosine(10) in tRNA + S-adenosyl-L-homocysteine + H(+)
- TrmB, tRNA G46 N7-methylase TrmB (COG0220; EC 2.1.1.33): KNN16_RS08540 (WP_303896383.1, 347 aa)
  guanosine(46) in tRNA + S-adenosyl-L-methionine = N(7)-methylguanosine(46) in tRNA + S-adenosyl-L-homocysteine
- TrmD, tRNA G37 N-methylase TrmD (COG0336; EC 2.1.1.228): KNN16_RS09890 (WP_299284202.1, 274 aa)
  guanosine(37) in tRNA + S-adenosyl-L-methionine = N(1)-methylguanosine(37) in tRNA + S-adenosyl-L-homocysteine + H(+)
- MnmA, tRNA U34 2-thiouridine synthase MnmA/TrmU, contains the PP-loop ATPase domain (COG0482; EC 2.8.1.13): KNN16_RS08900 (WP_299287753.1, 375 aa)
  S-sulfanyl-L-cysteinyl-[protein] + uridine(34) in tRNA + AH2 + ATP = 2-thiouridine(34) in tRNA + L-cysteinyl-[protein] + A + AMP + diphosphate + H(+)
- PcnB, tRNA nucleotidyltransferase/poly(A) polymerase (COG0617; EC 2.7.7.72): KNN16_RS06080 (WP_303899999.1, 501 aa), KNN16_RS14750 (WP_303897849.1, 876 aa)
  a tRNA precursor + 2 CTP + ATP = a tRNA with a 3' CCA end + 3 diphosphate
- QueA, S-adenosylmethionine:tRNA-ribosyltransferase-isomerase (queuine synthetase) (COG0809; EC 2.4.99.17): KNN16_RS01270 (WP_303898182.1, 358 aa)
  7-aminomethyl-7-carbaguanosine(34) in tRNA + S-adenosyl-L-methionine = epoxyqueuosine(34) in tRNA + adenine + L-methionine + 2 H(+)
- QueD, 6-pyruvoyl-tetrahydropterin synthase (COG0720; EC 4.1.2.50): KNN16_RS06705 (WP_303900236.1, 162 aa)
  7,8-dihydroneopterin 3'-triphosphate + H2O = 6-carboxy-5,6,7,8-tetrahydropterin + triphosphate + acetaldehyde + 2 H(+)
- QueFC, NADPH-dependent 7-cyano-7-deazaguanine reductase QueF, C-terminal domain (COG0780; EC 1.7.1.13): KNN16_RS07605 (WP_303896102.1, 138 aa)
  7-aminomethyl-7-carbaguanine + 2 NADP(+) = 7-cyano-7-carbaguanine + 2 NADPH + 3 H(+)
- QueG, Epoxyqueuosine reductase QueG (queuosine biosynthesis) (COG1600; EC 1.17.99.6): KNN16_RS14550 (WP_303897803.1, 355 aa)
  epoxyqueuosine(34) in tRNA + AH2 = queuosine(34) in tRNA + A + H2O
- Gcd14, tRNA A58 N-methylase Trm61 (COG2519; EC 2.1.1.220): KNN16_RS14975 (WP_303897913.1, 286 aa)
  adenosine(58) in tRNA + S-adenosyl-L-methionine = N(1)-methyladenosine(58) in tRNA + S-adenosyl-L-homocysteine + H(+)
- SpoU, tRNA G18 (ribose-2'-O)-methylase SpoU (COG0566; EC 2.1.1.34): KNN16_RS13150 (WP_299282710.1, 255 aa), KNN16_RS14360 (WP_273090779.1, 271 aa)
  guanosine(18) in tRNA + S-adenosyl-L-methionine = 2'-O-methylguanosine(18) in tRNA + S-adenosyl-L-homocysteine + H(+)
- RluF, tRNA(Tyr)-35 pseudouridylate synthase RluF (COG1187): KNN16_RS08045 (WP_303896249.1, 257 aa)
- Tgt, Queuine/archaeosine tRNA-ribosyltransferase (COG0343; EC 2.4.2.29): KNN16_RS02560 (WP_299288110.1, 377 aa)
  7-aminomethyl-7-carbaguanine + guanosine(34) in tRNA = 7-aminomethyl-7-carbaguanosine(34) in tRNA + guanine
- TilS, tRNA(Ile)-lysidine synthase TilS/MesJ or tRNA-C32 2-thiocytidine synthase TtcA (COG0037; EC 6.3.4.19;EC 2.8.1.-): KNN16_RS05635 (WP_299285158.1, 324 aa), KNN16_RS06215 (WP_303900058.1, 495 aa)
  cytidine(34) in tRNA(Ile2) + L-lysine + ATP = lysidine(34) in tRNA(Ile2) + AMP + diphosphate + H(+)
- Trm4, tRNA-C34 or C48 C5-methylase Trm4/Trm9 (COG0144; EC:2.1.1.229;EC 2.1.1.-): KNN16_RS01765 (WP_303898343.1, 461 aa), KNN16_RS02175 (WP_303898457.1, 460 aa)
  5-(carboxymethyl)uridine(34) in tRNA + S-adenosyl-L-methionine = 5-(2-methoxy-2-oxoethyl)uridine(34) in tRNA + S-adenosyl-L-homocysteine
- TrmA, tRNA/tmRNA/rRNA uracil-C5-methylase, TrmA/RlmC/RlmD family (COG2265; EC 2.1.1.35;EC 2.1.1.189;EC 2.1.1.190): KNN16_RS01645 (WP_303898305.1, 408 aa)
  uridine(54) in tRNA + S-adenosyl-L-methionine = 5-methyluridine(54) in tRNA + S-adenosyl-L-homocysteine + H(+); uridine(747) in 23S rRNA + S-adenosyl-L-methionine = 5-methyluridine(747) in 23S rRNA + S-adenosyl-L-homocysteine + H(+); uridine(1939) in 23S rRNA + S-adenosyl-L-methionine = 5-methyluridine(1939) in 23S rRNA + S-adenosyl-L-homocysteine + H(+)
- TrmFO, Folate-dependent tRNA-U54 methylase TrmFO/GidA (COG1206; EC 2.1.1.74): KNN16_RS07095 (WP_303900377.1, 457 aa)
  (1) uridine(54) in tRNA + (6R)-5,10-methylene-5,6,7,8-tetrahydrofolate + NADH + H(+) = 5-methyluridine(54) in tRNA + (6S)-5,6,7,8-tetrahydrofolate + NAD(+). (2) uridine(54) in tRNA + (6R)-5,10-methylene-5,6,7,8-tetrahydrofolate + NADPH + H(+) = 5-methyluridine(54) in tRNA + (6S)-5,6,7,8-tetrahydrofolate + NADP(+)
- CmoM, tRNA-U34 5-carboxymethoxyuridine methylase CmoM (COG2227; EC:2.1.1.-): KNN16_RS00280 (WP_303897996.1, 301 aa), KNN16_RS01040 (WP_303898137.1, 313 aa), KNN16_RS04325 (WP_303899201.1, 240 aa), KNN16_RS06095 (WP_303900003.1, 257 aa)
- TapT, tRNA-U47 aminocarboxypropyltransferase TapT (COG1187; EC:2.5.1.25): KNN16_RS08045 (WP_303896249.1, 257 aa)
  a uridine in tRNA + S-adenosyl-L-methionine = a 3-[(3S)-3-amino-3-carboxypropyl]uridine in tRNA + S-methyl-5'-thioadenosine + H(+)
- TrmO, tRNA (Thr-GGU) A37 N6-methylase (COG1720; EC 2.1.1.-): KNN16_RS12790 (WP_299289006.1, 142 aa)
- TruA, tRNA-U38,U39,U40 pseudouridine synthase TruA (COG0101; EC 5.4.99.12): KNN16_RS00770 (WP_303898075.1, 275 aa)
  uridine(38/39/40) in tRNA = pseudouridine(38/39/40) in tRNA
- TruB, tRNA-U55 pseudouridine synthase TruB (COG0130; EC 5.4.99.25): KNN16_RS10060 (WP_303896712.1, 296 aa)
  uridine(55) in tRNA = pseudouridine(55) in tRNA
- TruD, tRNA(Glu) U13 pseudouridine synthase TruD (COG0585; EC 5.4.99.27): KNN16_RS11705 (WP_303897115.1, 380 aa)
  uridine(13) in tRNA = pseudouridine(13) in tRNA
Not found in this genome: DusA (COG0042), MiaE (COG4445), TcdA (COG1179), Bud32 (COG3642), Pcc1 (COG2892), MnmC (COG4121), MnmE (COG0486), MnmG (COG0445), QueC (COG0603), QueE (COG0602), CCA1 (COG1746), Cgi121 (COG1617), Pus10 (COG1258), SEN2 (COG1676), SelU (COG2603), TadA (COG0590), Tan1 (COG1818), Thg1 (COG4021), TiaS (COG1571), TmcA (COG1444), TmcAL (COG1323), Trl1 (COG5324), Trm5 (COG2520), Trm7 (COG0293), TrmJ (COG0565), Dcm (COG0270), CmoB (COG0500), TrmK (COG2384), TrmL (COG0219), TrmN6 (COG4123), TrmR (COG4122), TrmY (COG1901), Trm1 (COG1867), Trm10 (COG2419), Trm14 (COG0116), Tyw1 (COG0731), Tyw3 (COG1590),  (COG2117)
